Organism: Dioscorea dumetorum
Source: MapMan bin assignment (PLAZA 5.0)

Transacting siRNA pathway (2):
DDU526G0022, DDU102G0070

MiRNA pathway (27):
DDU002G0041, DDU004G0010, DDU272G0159, DDU272G0500, DDU273G0373, DDU283G0016, DDU314G0423, DDU336G0017, DDU337G0003, DDU340G0001, DDU407G0661, DDU440G0116, DDU442G0004, DDU444G0153, DDU444G0195, DDU469G0052, DDU477G0052, DDU506G0316, DDU506G0329, DDU507G0009, DDU539G0012, DDU541G0011, DDU556G0263, DDU556G1372, DDU833G0010,
DDU835G0009, DDU915G0023

MiRNA/siRNA methyltransferase (1):
DDU272G0200

MapMan bin: RNA processing > mRNA silencing
Identifier: 16.9
Parent bin: RNA processing
Child terms with annotated genes: RNA processing > mRNA silencing > transacting siRNA pathway (2); RNA processing > mRNA silencing > miRNA pathway (27); RNA processing > mRNA silencing > miRNA/siRNA methyltransferase (HEN1) (1)
